Predicted complex LDLRAP1-NLN
Organism: Homo sapiens
Complex Portal accession: CPX-18424

Components:
LDLRAP1 (Low density lipoprotein receptor adapter protein 1, UniProt Q5SW96)
NLN (Neurolysin, mitochondrial, UniProt Q9BYT8)

hu.MAP: huMAP3_02296.1
Evidence: machine learning method evidence used in automatic assertion (ECO:0008004)